A KEGG organism pathway
Organism: Cyclobacterium amurskyense (Prokaryotes > Bacteria > Bacteroidota > Cyclobacterium)
Genes are placed on KEGG's reference pathway by orthology. The organism may not use every step.
Only part of this genome's gene assignments is listed here.

Genes:
  CA2015_2544: DNA-directed RNA polymerase subunit alpha [K03040; EC 2.7.7.6]
  CA2015_2511: DNA-directed RNA polymerase subunit beta [K03043; EC 2.7.7.6]
  CA2015_2512: DNA-directed RNA polymerase subunit beta' [K03046; EC 2.7.7.6]

The pathway described above: RNA polymerase - Cyclobacterium amurskyense
KEGG pathway camu03020
Class: Genetic Information Processing > Transcription
